Fatty acid biosynthesis - Microvirga lotononidis
KEGG pathway mld00061
Organism: Microvirga lotononidis (Prokaryotes > Bacteria > Alphaproteobacteria > Microvirga)
Genes are placed on KEGG's reference pathway by orthology. The organism may not use every step.
Class: Metabolism > Lipid metabolism

Fatty acid biosynthesis, elongation (module M00083, complete in this genome)
Step 1: Acetyl-[acyl-carrier protein] + Malonyl-[acyl-carrier protein] => Acetoacetyl-[acp]. Acetyl-[acyl-carrier protein] + Malonyl-[acyl-carrier protein] <=> Acetoacetyl-[acp] + CO2 + Acyl-carrier protein (R04355, EC 2.3.1.179, 2.3.1.41). Catalysed by 3-oxoacyl-[acyl-carrier-protein] synthase I: fabB (U0023_07940); 3-oxoacyl-[acyl-carrier-protein] synthase II: fabF (U0023_00310), U0023_09115, U0023_09120.
Step 2: Acetoacetyl-[acp] <=> (3R)-3-Hydroxybutanoyl-[acyl-carrier protein]. (3R)-3-Hydroxybutanoyl-[acyl-carrier protein] + NADP+ <=> Acetoacetyl-[acp] + NADPH + H+ (R04533, EC 1.1.1.100). Catalysed by 3-oxoacyl-[acyl-carrier protein] reductase: U0023_25245, U0023_25255, U0023_32300, fabG (U0023_00320), U0023_09125, U0023_10765, U0023_15440, U0023_17905, U0023_18620.
Step 3: (3R)-3-Hydroxybutanoyl-[acyl-carrier protein] <=> But-2-enoyl-[acyl-carrier protein]. (3R)-3-Hydroxybutanoyl-[acyl-carrier protein] <=> But-2-enoyl-[acyl-carrier protein] + H2O (R04428, EC 4.2.1.59). Catalysed by 3-hydroxyacyl-[acyl-carrier protein] dehydratase / trans-2-decenoyl-[acyl-carrier protein] isomerase: fabA (U0023_07935); 3-hydroxyacyl-[acyl-carrier-protein] dehydratase: fabZ (U0023_20545), U0023_09110.
Step 4: But-2-enoyl-[acyl-carrier protein] <=> Butyryl-[acp]. Butyryl-[acp] + NAD+ <=> But-2-enoyl-[acyl-carrier protein] + NADH + H+ (R04429, EC 1.3.1.9). Catalysed by enoyl-[acyl-carrier protein] reductase I: fabI (U0023_21870), fabI (U0023_07945), fabI (U0023_15095). Alternatively: Butyryl-[acp] + NADP+ <=> But-2-enoyl-[acyl-carrier protein] + NADPH + H+ (R04430, EC 1.3.1.10). Catalysed by enoyl-[acyl-carrier protein] reductase I: fabI.
Step 5: Butyryl-[acp] + Malonyl-[acyl-carrier protein] => 3-Oxohexanoyl-[acp]. Butyryl-[acp] + Malonyl-[acyl-carrier protein] <=> 3-Oxohexanoyl-[acp] + CO2 + Acyl-carrier protein (R04952, EC 2.3.1.179, 2.3.1.41). Catalysed by 3-oxoacyl-[acyl-carrier-protein] synthase I: fabB; 3-oxoacyl-[acyl-carrier-protein] synthase II: fabF, U0023_09115, U0023_09120.
Step 6: 3-Oxohexanoyl-[acp] <=> (3R)-3-Hydroxyhexanoyl-[acyl-carrier protein]. (3R)-3-Hydroxyhexanoyl-[acyl-carrier protein] + NADP+ <=> 3-Oxohexanoyl-[acp] + NADPH + H+ (R04953, EC 1.1.1.100). Catalysed by 3-oxoacyl-[acyl-carrier protein] reductase: U0023_25245, U0023_25255, U0023_32300, fabG, U0023_09125, U0023_10765, U0023_15440, U0023_17905, U0023_18620.
Step 7: (3R)-3-Hydroxyhexanoyl-[acyl-carrier protein] <=> trans-Hex-2-enoyl-[acp]. (3R)-3-Hydroxyhexanoyl-[acyl-carrier protein] <=> trans-Hex-2-enoyl-[acp] + H2O (R04954, EC 4.2.1.59). Catalysed by 3-hydroxyacyl-[acyl-carrier protein] dehydratase / trans-2-decenoyl-[acyl-carrier protein] isomerase: fabA; 3-hydroxyacyl-[acyl-carrier-protein] dehydratase: fabZ, U0023_09110.
Step 8: trans-Hex-2-enoyl-[acp] <=> Hexanoyl-[acp]. Hexanoyl-[acp] + NAD+ <=> trans-Hex-2-enoyl-[acp] + NADH + H+ (R04955, EC 1.3.1.9). Catalysed by enoyl-[acyl-carrier protein] reductase I: fabI. Alternatively: Hexanoyl-[acp] + NADP+ <=> trans-Hex-2-enoyl-[acp] + NADPH + H+ (R04956, EC 1.3.1.10). Catalysed by enoyl-[acyl-carrier protein] reductase I: fabI.
Step 9: Hexanoyl-[acp] + Malonyl-[acyl-carrier protein] => 3-Oxooctanoyl-[acp]. Hexanoyl-[acp] + Malonyl-[acyl-carrier protein] <=> 3-Oxooctanoyl-[acp] + CO2 + Acyl-carrier protein (R04957, EC 2.3.1.179, 2.3.1.41). Catalysed by 3-oxoacyl-[acyl-carrier-protein] synthase I: fabB; 3-oxoacyl-[acyl-carrier-protein] synthase II: fabF, U0023_09115, U0023_09120.
Step 10: 3-Oxooctanoyl-[acp] <=> (3R)-3-Hydroxyoctanoyl-[acyl-carrier protein]. (3R)-3-Hydroxyoctanoyl-[acyl-carrier protein] + NADP+ <=> 3-Oxooctanoyl-[acp] + NADPH + H+ (R04536, EC 1.1.1.100). Catalysed by 3-oxoacyl-[acyl-carrier protein] reductase: U0023_25245, U0023_25255, U0023_32300, fabG, U0023_09125, U0023_10765, U0023_15440, U0023_17905, U0023_18620.
Step 11: (3R)-3-Hydroxyoctanoyl-[acyl-carrier protein] <=> trans-Oct-2-enoyl-[acp]. (3R)-3-Hydroxyoctanoyl-[acyl-carrier protein] <=> trans-Oct-2-enoyl-[acp] + H2O (R04537, EC 4.2.1.59). Catalysed by 3-hydroxyacyl-[acyl-carrier protein] dehydratase / trans-2-decenoyl-[acyl-carrier protein] isomerase: fabA; 3-hydroxyacyl-[acyl-carrier-protein] dehydratase: fabZ, U0023_09110.
Step 12: trans-Oct-2-enoyl-[acp] <=> Octanoyl-[acp]. Octanoyl-[acp] + NAD+ <=> trans-Oct-2-enoyl-[acp] + NADH + H+ (R04958, EC 1.3.1.9). Catalysed by enoyl-[acyl-carrier protein] reductase I: fabI. Alternatively: Octanoyl-[acp] + NADP+ <=> trans-Oct-2-enoyl-[acp] + NADPH + H+ (R04959, EC 1.3.1.10). Catalysed by enoyl-[acyl-carrier protein] reductase I: fabI.
Step 13: Octanoyl-[acp] + Malonyl-[acyl-carrier protein] => 3-Oxodecanoyl-[acp]. Octanoyl-[acp] + Malonyl-[acyl-carrier protein] <=> 3-Oxodecanoyl-[acp] + CO2 + Acyl-carrier protein (R04960, EC 2.3.1.179, 2.3.1.41). Catalysed by 3-oxoacyl-[acyl-carrier-protein] synthase I: fabB; 3-oxoacyl-[acyl-carrier-protein] synthase II: fabF, U0023_09115, U0023_09120.
Step 14: 3-Oxodecanoyl-[acp] <=> (3R)-3-Hydroxydecanoyl-[acyl-carrier protein]. (3R)-3-Hydroxydecanoyl-[acyl-carrier protein] + NADP+ <=> 3-Oxodecanoyl-[acp] + NADPH (R04534, EC 1.1.1.100). Catalysed by 3-oxoacyl-[acyl-carrier protein] reductase: U0023_25245, U0023_25255, U0023_32300, fabG, U0023_09125, U0023_10765, U0023_15440, U0023_17905, U0023_18620.
Step 15: (3R)-3-Hydroxydecanoyl-[acyl-carrier protein] <=> trans-Dec-2-enoyl-[acp]. (3R)-3-Hydroxydecanoyl-[acyl-carrier protein] <=> trans-Dec-2-enoyl-[acp] + H2O (R04535, EC 4.2.1.59). Catalysed by 3-hydroxyacyl-[acyl-carrier protein] dehydratase / trans-2-decenoyl-[acyl-carrier protein] isomerase: fabA; 3-hydroxyacyl-[acyl-carrier-protein] dehydratase: fabZ, U0023_09110.
Step 16: trans-Dec-2-enoyl-[acp] <=> Decanoyl-[acp]. Decanoyl-[acp] + NAD+ <=> trans-Dec-2-enoyl-[acp] + NADH + H+ (R04961, EC 1.3.1.9). Catalysed by enoyl-[acyl-carrier protein] reductase I: fabI. Alternatively: Decanoyl-[acp] + NADP+ <=> trans-Dec-2-enoyl-[acp] + NADPH + H+ (R04962, EC 1.3.1.10). Catalysed by enoyl-[acyl-carrier protein] reductase I: fabI.
Step 17: Decanoyl-[acp] + Malonyl-[acyl-carrier protein] => 3-Oxododecanoyl-[acp]. Decanoyl-[acp] + Malonyl-[acyl-carrier protein] <=> 3-Oxododecanoyl-[acp] + CO2 + Acyl-carrier protein (R04963, EC 2.3.1.179, 2.3.1.41). Catalysed by 3-oxoacyl-[acyl-carrier-protein] synthase I: fabB; 3-oxoacyl-[acyl-carrier-protein] synthase II: fabF, U0023_09115, U0023_09120.
Step 18: 3-Oxododecanoyl-[acp] <=> (3R)-3-Hydroxydodecanoyl-[acyl-carrier protein]. (3R)-3-Hydroxydodecanoyl-[acyl-carrier protein] + NADP+ <=> 3-Oxododecanoyl-[acp] + NADPH + H+ (R04964, EC 1.1.1.100). Catalysed by 3-oxoacyl-[acyl-carrier protein] reductase: U0023_25245, U0023_25255, U0023_32300, fabG, U0023_09125, U0023_10765, U0023_15440, U0023_17905, U0023_18620.
Step 19: (3R)-3-Hydroxydodecanoyl-[acyl-carrier protein] <=> trans-Dodec-2-enoyl-[acp]. (3R)-3-Hydroxydodecanoyl-[acyl-carrier protein] <=> trans-Dodec-2-enoyl-[acp] + H2O (R04965, EC 4.2.1.59). Catalysed by 3-hydroxyacyl-[acyl-carrier protein] dehydratase / trans-2-decenoyl-[acyl-carrier protein] isomerase: fabA; 3-hydroxyacyl-[acyl-carrier-protein] dehydratase: fabZ, U0023_09110.
Step 20: trans-Dodec-2-enoyl-[acp] <=> Dodecanoyl-[acyl-carrier protein]. Dodecanoyl-[acyl-carrier protein] + NAD+ <=> trans-Dodec-2-enoyl-[acp] + NADH + H+ (R04724, EC 1.3.1.9). Catalysed by enoyl-[acyl-carrier protein] reductase I: fabI. Alternatively: Dodecanoyl-[acyl-carrier protein] + NADP+ <=> trans-Dodec-2-enoyl-[acp] + NADPH + H+ (R04725, EC 1.3.1.10). Catalysed by enoyl-[acyl-carrier protein] reductase I: fabI.
Step 21: Dodecanoyl-[acyl-carrier protein] + Malonyl-[acyl-carrier protein] => 3-Oxotetradecanoyl-[acp]. Dodecanoyl-[acyl-carrier protein] + Malonyl-[acyl-carrier protein] <=> 3-Oxotetradecanoyl-[acp] + CO2 + Acyl-carrier protein (R04726, EC 2.3.1.179, 2.3.1.41). Catalysed by 3-oxoacyl-[acyl-carrier-protein] synthase I: fabB; 3-oxoacyl-[acyl-carrier-protein] synthase II: fabF, U0023_09115, U0023_09120.
Step 22: 3-Oxotetradecanoyl-[acp] <=> (3R)-3-Hydroxytetradecanoyl-[acyl-carrier protein]. (3R)-3-Hydroxytetradecanoyl-[acyl-carrier protein] + NADP+ <=> 3-Oxotetradecanoyl-[acp] + NADPH + H+ (R04566, EC 1.1.1.100). Catalysed by 3-oxoacyl-[acyl-carrier protein] reductase: U0023_25245, U0023_25255, U0023_32300, fabG, U0023_09125, U0023_10765, U0023_15440, U0023_17905, U0023_18620.
Step 23: (3R)-3-Hydroxytetradecanoyl-[acyl-carrier protein] <=> trans-Tetradec-2-enoyl-[acp]. (3R)-3-Hydroxytetradecanoyl-[acyl-carrier protein] <=> trans-Tetradec-2-enoyl-[acp] + H2O (R04568, EC 4.2.1.59). Catalysed by 3-hydroxyacyl-[acyl-carrier protein] dehydratase / trans-2-decenoyl-[acyl-carrier protein] isomerase: fabA; 3-hydroxyacyl-[acyl-carrier-protein] dehydratase: fabZ, U0023_09110.
Step 24: trans-Tetradec-2-enoyl-[acp] <=> Tetradecanoyl-[acp]. Tetradecanoyl-[acp] + NAD+ <=> trans-Tetradec-2-enoyl-[acp] + NADH + H+ (R04966, EC 1.3.1.9). Catalysed by enoyl-[acyl-carrier protein] reductase I: fabI. Alternatively: Tetradecanoyl-[acp] + NADP+ <=> trans-Tetradec-2-enoyl-[acp] + NADPH + H+ (R04967, EC 1.3.1.10). Catalysed by enoyl-[acyl-carrier protein] reductase I: fabI.
Step 25: Tetradecanoyl-[acp] + Malonyl-[acyl-carrier protein] => 3-Oxohexadecanoyl-[acp]. Tetradecanoyl-[acp] + Malonyl-[acyl-carrier protein] <=> 3-Oxohexadecanoyl-[acp] + CO2 + Acyl-carrier protein (R04968, EC 2.3.1.179, 2.3.1.41). Catalysed by 3-oxoacyl-[acyl-carrier-protein] synthase I: fabB; 3-oxoacyl-[acyl-carrier-protein] synthase II: fabF, U0023_09115, U0023_09120.
Step 26: 3-Oxohexadecanoyl-[acp] <=> (3R)-3-Hydroxypalmitoyl-[acyl-carrier protein]. (3R)-3-Hydroxypalmitoyl-[acyl-carrier protein] + NADP+ <=> 3-Oxohexadecanoyl-[acp] + NADPH + H+ (R04543, EC 1.1.1.100). Catalysed by 3-oxoacyl-[acyl-carrier protein] reductase: U0023_25245, U0023_25255, U0023_32300, fabG, U0023_09125, U0023_10765, U0023_15440, U0023_17905, U0023_18620.
Step 27: (3R)-3-Hydroxypalmitoyl-[acyl-carrier protein] <=> trans-Hexadec-2-enoyl-[acp]. (3R)-3-Hydroxypalmitoyl-[acyl-carrier protein] <=> trans-Hexadec-2-enoyl-[acp] + H2O (R04544, EC 4.2.1.59). Catalysed by 3-hydroxyacyl-[acyl-carrier protein] dehydratase / trans-2-decenoyl-[acyl-carrier protein] isomerase: fabA; 3-hydroxyacyl-[acyl-carrier-protein] dehydratase: fabZ, U0023_09110.
Step 28: trans-Hexadec-2-enoyl-[acp] <=> Hexadecanoyl-[acp]. Hexadecanoyl-[acp] + NAD+ <=> trans-Hexadec-2-enoyl-[acp] + NADH + H+ (R04969, EC 1.3.1.9). Catalysed by enoyl-[acyl-carrier protein] reductase I: fabI. Alternatively: Hexadecanoyl-[acp] + NADP+ <=> trans-Hexadec-2-enoyl-[acp] + NADPH + H+ (R04970, EC 1.3.1.10). Catalysed by enoyl-[acyl-carrier protein] reductase I: fabI.

Fatty acid biosynthesis, initiation (module M00082, complete in this genome)
Step 1: Acetyl-CoA <=> Malonyl-CoA. ATP + Acetyl-CoA + HCO3- <=> ADP + Orthophosphate + Malonyl-CoA (R00742, EC 6.4.1.2). Catalysed by acetyl-CoA carboxylase, biotin carboxylase subunit: accC (U0023_21635); acetyl-CoA carboxylase carboxyl transferase subunit alpha: U0023_10425; acetyl-CoA carboxylase carboxyl transferase subunit beta: accD (U0023_07480); acetyl-CoA carboxylase biotin carboxyl carrier protein: accB (U0023_21630).
Step 2: Malonyl-CoA => Malonyl-[acyl-carrier protein]. Malonyl-CoA + Acyl-carrier protein <=> CoA + Malonyl-[acyl-carrier protein] (R01626, EC 2.3.1.39). Catalysed by [acyl-carrier-protein] S-malonyltransferase: fabD (U0023_00325).
Step 3: From the substrate of step 1: Acetyl-CoA => Acetyl-[acyl-carrier protein]. Reaction R01624. No gene is listed for this step.
Step 4: Acetyl-[acyl-carrier protein] + Malonyl-[acyl-carrier protein] => Acetoacetyl-[acp]. Reaction R04355 (fabB, fabF, U0023_09115, U0023_09120), as in step 1 of module M00083.
Alternative to steps 3-4: Acetyl-CoA + Malonyl-[acyl-carrier protein] => Acetoacetyl-[acp]. Acetyl-CoA + Malonyl-[acyl-carrier protein] <=> Acetoacetyl-[acp] + CoA + CO2 (R10707, EC 2.3.1.180). Catalysed by 3-oxoacyl-[acyl-carrier-protein] synthase III: U0023_20730, U0023_27105, U0023_15430.

Further reactions
Hexadecanoic acid => Palmitoyl-CoA. ATP + Hexadecanoic acid + CoA <=> AMP + Palmitoyl-CoA + Diphosphate (R01280, EC 6.2.1.3). Catalysed by long-chain-fatty-acid---CoA ligase: U0023_23165, U0023_14055.
Acyl-[acyl-carrier protein] + Malonyl-[acyl-carrier protein] => 3-Oxoacyl-[acyl-carrier protein]. Acyl-[acyl-carrier protein] + Malonyl-[acyl-carrier protein] <=> 3-Oxoacyl-[acyl-carrier protein] + CO2 + Acyl-carrier protein (R02768, EC 2.3.1.179, 2.3.1.41). Catalysed by 3-oxoacyl-[acyl-carrier-protein] synthase I: fabB; 3-oxoacyl-[acyl-carrier-protein] synthase II: fabF, U0023_09115, U0023_09120.
3-Oxoacyl-[acyl-carrier protein] <=> (3R)-3-Hydroxyacyl-[acyl-carrier protein]. (3R)-3-Hydroxyacyl-[acyl-carrier protein] + NADP+ <=> 3-Oxoacyl-[acyl-carrier protein] + NADPH + H+ (R02767, EC 1.1.1.100). Catalysed by 3-oxoacyl-[acyl-carrier protein] reductase: U0023_25245, U0023_25255, U0023_32300, fabG, U0023_09125, U0023_10765, U0023_15440, U0023_17905, U0023_18620.
(3R)-3-Hydroxyacyl-[acyl-carrier protein] <=> trans-2,3-Dehydroacyl-[acyl-carrier protein]. (3R)-3-Hydroxyacyl-[acyl-carrier protein] <=> trans-2,3-Dehydroacyl-[acyl-carrier protein] + H2O (R10208, EC 4.2.1.59). Catalysed by 3-hydroxyacyl-[acyl-carrier protein] dehydratase / trans-2-decenoyl-[acyl-carrier protein] isomerase: fabA; 3-hydroxyacyl-[acyl-carrier-protein] dehydratase: fabZ, U0023_09110.
trans-2,3-Dehydroacyl-[acyl-carrier protein] <=> Acyl-[acyl-carrier protein]. Acyl-[acyl-carrier protein] + NAD+ <=> trans-2,3-Dehydroacyl-[acyl-carrier protein] + NADH + H+ (R01403, EC 1.3.1.9). Catalysed by enoyl-[acyl-carrier protein] reductase I: fabI.
trans-2,3-Dehydroacyl-[acyl-carrier protein] <=> Acyl-[acyl-carrier protein]. Acyl-[acyl-carrier protein] + NADP+ <=> trans-2,3-Dehydroacyl-[acyl-carrier protein] + NADPH + H+ (R01404, EC 1.3.1.10). Catalysed by enoyl-[acyl-carrier protein] reductase I: fabI.
Hexadecanoyl-[acp] + Malonyl-[acyl-carrier protein] => 3-Oxostearoyl-[acp]. Hexadecanoyl-[acp] + Malonyl-[acyl-carrier protein] <=> 3-Oxostearoyl-[acp] + Acyl-carrier protein + CO2 (R07762, EC 2.3.1.179, 2.3.1.41). Catalysed by 3-oxoacyl-[acyl-carrier-protein] synthase I: fabB; 3-oxoacyl-[acyl-carrier-protein] synthase II: fabF, U0023_09115, U0023_09120.
3-Oxostearoyl-[acp] <=> (3R)-3-Hydroxyoctadecanoyl-[acyl-carrier protein]. 3-Oxostearoyl-[acp] + NADPH + H+ <=> (3R)-3-Hydroxyoctadecanoyl-[acyl-carrier protein] + NADP+ (R07763, EC 1.1.1.100). Catalysed by 3-oxoacyl-[acyl-carrier protein] reductase: U0023_25245, U0023_25255, U0023_32300, fabG, U0023_09125, U0023_10765, U0023_15440, U0023_17905, U0023_18620.
(3R)-3-Hydroxyoctadecanoyl-[acyl-carrier protein] <=> (2E)-Octadecenoyl-[acp]. (3R)-3-Hydroxyoctadecanoyl-[acyl-carrier protein] <=> (2E)-Octadecenoyl-[acp] + H2O (R07764, EC 2.3.1.-, 4.2.1.-). Catalysed by 3-hydroxyacyl-[acyl-carrier-protein] dehydratase: fabZ, U0023_09110.
(2E)-Octadecenoyl-[acp] <=> Octadecanoyl-[acyl-carrier protein]. (2E)-Octadecenoyl-[acp] + NADH + H+ <=> Octadecanoyl-[acyl-carrier protein] + NAD+ (R07765, EC 1.3.1.9). Catalysed by enoyl-[acyl-carrier protein] reductase I: fabI.
trans-Dec-2-enoyl-[acp] <=> cis-Dec-3-enoyl-[acp] (R07639, EC 5.3.3.14). Catalysed by 3-hydroxyacyl-[acyl-carrier protein] dehydratase / trans-2-decenoyl-[acyl-carrier protein] isomerase: fabA.
Long-chain fatty acid => Long-chain acyl-CoA. ATP + Long-chain fatty acid + CoA <=> AMP + Diphosphate + Long-chain acyl-CoA (R00390, EC 6.2.1.3). Catalysed by long-chain-fatty-acid---CoA ligase: U0023_23165, U0023_14055.

Other genes on the map
U0023_00315: acyl carrier protein [K02078]

Modules complete in this genome
beta-Oxidation, acyl-CoA synthesis (M00086)
Fatty acid biosynthesis, initiation (M00082)
Fatty acid biosynthesis, elongation (M00083)
